A KEGG organism pathway
Organism: Phnomibacter ginsenosidimutans (Prokaryotes > Bacteria > Bacteroidota > Phnomibacter)
The steps and any description are KEGG's general ones. This genome's genes are matched to them by orthology.
Only part of this genome's gene assignments is listed here.

Reactions:
  2-Hydroxy-6-ketononatrienedioate => 2-Hydroxy-2,4-pentadienoate. 2-Hydroxy-6-ketononatrienedioate + H2O <=> 2-Hydroxy-2,4-pentadienoate + Fumarate (R06789, EC 3.7.1.14). Catalysed by 2-hydroxy-6-oxonona-2,4-dienedioate hydrolase: GLV81_17260.
  Phenylacetyl-CoA => 2-(1,2-Epoxy-1,2-dihydrophenyl)acetyl-CoA. Phenylacetyl-CoA + Oxygen + NADPH + H+ <=> 2-(1,2-Epoxy-1,2-dihydrophenyl)acetyl-CoA + H2O + NADP+ (R09838, EC 1.14.13.149). Catalysed by ring-1,2-phenylacetyl-CoA epoxidase subunit PaaA: paaA (GLV81_02495); ring-1,2-phenylacetyl-CoA epoxidase subunit PaaB: GLV81_02500; ring-1,2-phenylacetyl-CoA epoxidase subunit PaaC: paaC (GLV81_02505); ring-1,2-phenylacetyl-CoA epoxidase subunit PaaD: paaJ (GLV81_02510).
  2-(1,2-Epoxy-1,2-dihydrophenyl)acetyl-CoA <=> 2-Oxepin-2(3H)-ylideneacetyl-CoA (R09837, EC 5.3.3.18). Catalysed by 2-(1,2-epoxy-1,2-dihydrophenyl)acetyl-CoA isomerase: GLV81_02515.
  2-Oxepin-2(3H)-ylideneacetyl-CoA => 3-Oxo-5,6-dehydrosuberyl-CoA semialdehyde. 2-Oxepin-2(3H)-ylideneacetyl-CoA + H2O <=> 3-Oxo-5,6-dehydrosuberyl-CoA semialdehyde (R09836, EC 3.3.2.12). Catalysed by oxepin-CoA hydrolase / 3-oxo-5,6-dehydrosuberyl-CoA semialdehyde dehydrogenase: paaZ (GLV81_01790).
  3-Oxo-5,6-dehydrosuberyl-CoA semialdehyde => 3-Oxo-5,6-dehydrosuberyl-CoA. 3-Oxo-5,6-dehydrosuberyl-CoA semialdehyde + NADP+ + H2O <=> 3-Oxo-5,6-dehydrosuberyl-CoA + NADPH + H+ (R09820, EC 1.2.1.91). Catalysed by oxepin-CoA hydrolase / 3-oxo-5,6-dehydrosuberyl-CoA semialdehyde dehydrogenase: paaZ.
  3-Oxo-5,6-dehydrosuberyl-CoA => 5-Carboxy-2-pentenoyl-CoA. 3-Oxo-5,6-dehydrosuberyl-CoA + CoA <=> 5-Carboxy-2-pentenoyl-CoA + Acetyl-CoA (R09839, EC 2.3.1.223). Catalysed by 2-(1,2-epoxy-1,2-dihydrophenyl)acetyl-CoA isomerase: GLV81_02515.
  (3S)-3-Hydroxyadipyl-CoA => 3-Oxoadipyl-CoA. (3S)-3-Hydroxyadipyl-CoA + NAD+ <=> 3-Oxoadipyl-CoA + NADH + H+ (R06941, EC 1.1.1.157). Catalysed by 3-hydroxybutyryl-CoA dehydrogenase: GLV81_10570.
  2-Hydroxy-6-oxonona-2,4-diene-1,9-dioate => Succinate + 2-Hydroxy-2,4-pentadienoate. 2-Hydroxy-2,4-pentadienoate + Succinate <=> 2-Hydroxy-6-oxonona-2,4-diene-1,9-dioate + H2O (R02603, EC 3.7.1.14). Catalysed by 2-hydroxy-6-oxonona-2,4-dienedioate hydrolase: GLV81_17260.
  Phenylpyruvate <=> L-Phenylalanine. L-Phenylalanine + 2-Oxoglutarate <=> Phenylpyruvate + L-Glutamate (R00694, EC 2.6.1.1, 2.6.1.9). Catalysed by aspartate aminotransferase: GLV81_04180, GLV81_08665; histidinol-phosphate aminotransferase: GLV81_09965, hisC (GLV81_13530).
  D-Phenylalanine => Phenylpyruvate. D-Phenylalanine + H2O + Quinone <=> Phenylpyruvate + Ammonia + Hydroquinone (R01374, EC 1.4.5.1). Catalysed by D-amino-acid dehydrogenase: GLV81_05255.
  Phenylpyruvate => 2-Hydroxyphenylacetate. Phenylpyruvate + Oxygen <=> 2-Hydroxyphenylacetate + CO2 (R01372, EC 1.13.11.27). Catalysed by 4-hydroxyphenylpyruvate dioxygenase: hppD (GLV81_10720).
  2-Phenylacetamide => Phenylacetic acid. 2-Phenylacetamide + H2O <=> Phenylacetic acid + Ammonia (R02540, EC 3.5.1.4). Catalysed by amidase: GLV81_03125.
  L-Phenylalanine => 2-Phenylacetamide. L-Phenylalanine + Oxygen <=> 2-Phenylacetamide + CO2 (R00698, EC 1.11.1.21). Catalysed by catalase-peroxidase: katG (GLV81_07555).

Name of this pathway: Phenylalanine metabolism - Phnomibacter ginsenosidimutans
KEGG pathway fls00360
Class: Metabolism > Amino acid metabolism
